Organism: Helianthus annuus
Source: MapMan bin assignment (PLAZA 5.0)

Response regulator kinase (1):
HanXRQChr16g0503291

Transcription factor (3):
HanXRQChr02g0047821, HanXRQChr07g0189401, HanXRQChr05g0133731

MapMan bin: Nutrient uptake > nitrogen assimilation > nitrate uptake system > nitrate-CPK-NLP signalling network
Identifier: 25.1.2.4
Parent bin: Nutrient uptake > nitrogen assimilation > nitrate uptake system
Child terms with annotated genes: Nutrient uptake > nitrogen assimilation > nitrate uptake system > nitrate-CPK-NLP signalling network > nitrate response regulator kinase (CPK10/30) (1); Nutrient uptake > nitrogen assimilation > nitrate uptake system > nitrate-CPK-NLP signalling network > transcription factor (NLP6/7) (3)
